Phospholipid biosynthesis in Geminicoccaceae bacterium SCSIO 64248

Genome GCA_029814805.1 (Alphaproteobacteria); 6 of 8 orthologous groups present.

- PlsC, 1-acyl-sn-glycerol-3-phosphate acyltransferase (COG0204; EC 2.3.1.51): P4R82_04940 (WGF89284.1, 263 aa), P4R82_14540 (WGF86679.1, 262 aa), P4R82_16855 (WGF87128.1, 278 aa), P4R82_17015 (WGF87158.1, 264 aa), P4R82_19535 (WGF87648.1, 883 aa)
- CdsA, CDP-diglyceride synthetase (COG0575; EC 2.7.7.41): P4R82_05920 (WGF89471.1, 282 aa)
- Cls, Phosphatidylserine/phosphatidylglycerophosphate/cardiolipin synthase (COG1502; EC 2.7.8.8): P4R82_19060 (WGF87555.1, 486 aa)
- Psd, Phosphatidylserine decarboxylase (COG0688; EC 4.1.1.65): P4R82_11890 (WGF90585.1, 233 aa), P4R82_19995 (WGF87729.1, 283 aa)
- PgsA, Phosphatidylglycerophosphate synthase (COG0558; EC 2.7.8.5): P4R82_16120 (WGF86987.1, 247 aa), P4R82_16440 (WGF87049.1, 195 aa)
- PgpB, Membrane-associated phospholipid phosphatase (COG0671; EC 3.1.3.27): P4R82_20245 (WGF87779.1, 245 aa)
Not found in this genome: PlsB (COG2937), PgpA (COG1267)
